A KEGG organism pathway
Organism: Megalopta genalis (Eukaryotes > Animals > Insects > Hymenoptera)
The steps and any description are KEGG's general ones. This genome's genes are matched to them by orthology.

[Reaction sequence 1]
1) [Protein]-L-serine => (Xyl)1 (Ser)1. UDP-D-xylose + [Protein]-L-serine <=> UDP + G00154 (R05925, EC 2.4.2.26). Catalysed by protein xylosyltransferase: oxt (117223518).
2) (Xyl)1 (Ser)1 => (Gal)1 (Xyl)1 (Ser)1. UDP-D-galactose + G00154 <=> UDP + G00155 (R05926, EC 2.4.1.133). Catalysed by xylosylprotein 4-beta-galactosyltransferase: beta4GalT7 (117222099).
3) (Gal)1 (Xyl)1 (Ser)1 => (Gal)2 (Xyl)1 (Ser)1. UDP-D-galactose + G00155 <=> UDP + G00156 (R05927, EC 2.4.1.134). Catalysed by galactosylxylosylprotein 3-beta-galactosyltransferase: beta3GalTII (117222654).
4) (Gal)2 (Xyl)1 (Ser)1 => (Gal)2 (GlcA)1 (Xyl)1 (Ser)1. UDP-D-glucuronate + G00156 <=> UDP + G00157 (R05928, EC 2.4.1.135). Catalysed by galactosylgalactosylxylosylprotein 3-beta-glucuronosyltransferase 3: GlcAT-I (117217444).

[Reaction sequence 2 (genes listed for only part of it)]
1) (Gal)2 (GlcA)1 (Xyl)1 (Ser)1 => (Gal)2 (GalNAc)1 (GlcA)1 (Xyl)1 (Ser)1. Reaction R05929. No gene is listed for this step.
2) (Gal)2 (GalNAc)1 (GlcA)1 (Xyl)1 (Ser)1 => (Gal)2 (GalNAc)1 (GlcA)2 (Xyl)1 (Ser)1. UDP-D-glucuronate + G00158 <=> UDP + G00159 (R05931, EC 2.4.1.226). Catalysed by chondroitin polymerizing factor: Chpf (117229987); chondroitin sulfate synthase: Chsy (117223705).
3) (Gal)2 (GalNAc)1 (GlcA)2 (Xyl)1 (Ser)1 => (Gal)2 (GalNAc)2 (GlcA)2 (Xyl)1 (Ser)1. UDP-N-acetyl-D-galactosamine + G00159 <=> UDP + G00160 (R05932, EC 2.4.1.175). Catalysed by chondroitin polymerizing factor: Chpf; chondroitin sulfate synthase: Chsy.

[Other genes on the map]
- 117219995: carbohydrate sulfotransferase 11-like [K01017; EC 2.8.2.5]
- 117220160: carbohydrate sulfotransferase 11-like isoform X1 [K01017; EC 2.8.2.5]

The pathway described above: Glycosaminoglycan biosynthesis - chondroitin sulfate / dermatan sulfate - Megalopta genalis
KEGG pathway mgen00532
Class: Metabolism > Glycan biosynthesis and metabolism

[Modules complete in this genome]
- Glycosaminoglycan biosynthesis, linkage tetrasaccharide (M00057)
